MapMan bin: Cell cycle organisation > mitosis and meiosis > meiotic recombination > meiotic crossover > class I interference-sensitive crossover pathway > transverse filament protein of synaptonemal complex (ZYP1/ZIP1)
Species: Eragrostis curvula
Database: MapMan bin assignment (PLAZA 5.0)
Identifier: 13.3.5.5.1.3
Parent bin: Cell cycle organisation > mitosis and meiosis > meiotic recombination > meiotic crossover > class I interference-sensitive crossover pathway

Genes assigned to this bin (1):
- EJB05_37810
